ecModel_batch_improved (Yeast-Species-GEMs, ec_Dekkera_bruxellensis_GEM): Carbon metabolism
Organism: Brettanomyces bruxellensis
190 reactions and 78 genes.

1. cysteine synthase, EC 2.5.1.47, 2.5.1.49
   hydrogen sulfide + O-acetyl-L-serine => acetate + H+ + L-cysteine  (cytoplasm)
   Genes: A0A3F2Y4X3_DEKBR

2. acetyl-CoA synthetase (arm)
   acetate + ATP + CoA => pmet_r_0112  (cytoplasm)
   Genes: A0A3F2Y0X7_DEKBR or A0A3F2Y4B7_DEKBR

3. acetyl-CoA synthetase (No1)
   pmet_r_0112 + 2.9551e-08 prot_A0A3F2Y0X7 => acetyl-CoA + AMP + diphosphate  (cytoplasm)
   Genes: A0A3F2Y0X7_DEKBR

4. acetyl-CoA C-acetyltransferase, EC 2.3.1.9
   2 acetyl-CoA => acetoacetyl-CoA + CoA  (cytoplasm)
   Genes: A0A3F2Y8B3_DEKBR

5. acetyl-CoA C-acetyltransferase (reversible), EC 2.3.1.9
   acetoacetyl-CoA + CoA => 2 acetyl-CoA  (cytoplasm)
   Genes: A0A3F2Y8B3_DEKBR

6. malate synthase (No1)
   acetyl-CoA + glyoxylate + H2O + 1.7253e-06 prot_A0A3F2Y4H1 => (S)-malate + CoA + H+  (cytoplasm)
   Genes: A0A3F2Y4H1_DEKBR

7. fumarase, cytoplasmic (reversible), EC 4.2.1.2
   (S)-malate => fumarate + H2O  (cytoplasm)
   Genes: A0A3F2XWP0_DEKBR

8. fumarase, cytoplasmic, EC 4.2.1.2
   fumarate + H2O => (S)-malate  (cytoplasm)
   Genes: A0A3F2XWP0_DEKBR

9. acetyl-CoA synthetase (No2)
   pmet_r_0112 + 2.9551e-08 prot_A0A3F2Y4B7 => acetyl-CoA + AMP + diphosphate  (cytoplasm)
   Genes: A0A3F2Y4B7_DEKBR

10. dihydroxyacetone kinase, EC 2.7.1.28, 2.7.1.29
   ATP + glycerone => ADP + dihydroxyacetone phosphate + H+  (cytoplasm)
   Genes: A0A3F2Y8L1_DEKBR

11. triose-phosphate isomerase (No1)
   dihydroxyacetone phosphate + 3.4722e-07 prot_A0A3F2Y7F9 => glyceraldehyde 3-phosphate  (cytoplasm)
   Genes: TPI1 [A0A3F2Y7F9_DEKBR]

12. glyceraldehyde-3-phosphate dehydrogenase (No1)
   glyceraldehyde 3-phosphate + NAD + phosphate + 6.2846e-07 prot_A0A3F2Y7B1 => 1,3-bisphospho-D-glycerate + H+ + NADH  (cytoplasm)
   Genes: A0A3F2Y7B1_DEKBR

13. diphosphoglyceromutase (No1)
   1,3-bisphospho-D-glycerate + 8.6806e-08 prot_A0A3F2Y365 => 2,3-bisphospho-D-glyceric acid + H+  (cytoplasm)
   Genes: A0A3F2Y365_DEKBR

14. diphosphoglyceromutase (reversible) (No1)
   2,3-bisphospho-D-glyceric acid + H+ + 8.6806e-08 prot_A0A3F2Y365 => 1,3-bisphospho-D-glycerate  (cytoplasm)
   Genes: A0A3F2Y365_DEKBR

15. phosphoglycerate kinase (No1)
   1,3-bisphospho-D-glycerate + ADP + 1.055e-07 prot_A0A3F2Y7R7 => 3-phosphonato-D-glycerate(3-) + ATP  (cytoplasm)
   Genes: A0A3F2Y7R7_DEKBR

16. phosphoglycerate dehydrogenase (No1)
   3-phosphonato-D-glycerate(3-) + NAD + 7.215e-08 prot_A0A3F2Y1K5 => 3-phospho-hydroxypyruvate + H+ + NADH  (cytoplasm)
   Genes: A0A3F2Y1K5_DEKBR

17. phosphoserine transaminase, EC 2.6.1.52
   3-phospho-hydroxypyruvate + L-glutamate => 2-oxoglutarate + 3-phospho-serine  (cytoplasm)
   Genes: A0A3F2XZ38_DEKBR

18. aspartate transaminase (arm)
   2-oxoglutarate + L-aspartate => pmet_r_0216  (cytoplasm)
   Genes: A0A3F2Y338_DEKBR or A0A3F2XY64_DEKBR

19. aspartate transaminase (No1)
   pmet_r_0216 + 5.2411e-07 prot_A0A3F2Y338 => L-glutamate + oxaloacetate  (cytoplasm)
   Genes: A0A3F2Y338_DEKBR

20. aspartate transaminase (reversible) (arm)
   L-glutamate + oxaloacetate => pmet_r_0216_REV  (cytoplasm)
   Genes: A0A3F2Y338_DEKBR or A0A3F2XY64_DEKBR

21. aspartate transaminase (reversible) (No1)
   4.1459e-07 prot_A0A3F2Y338 + pmet_r_0216_REV => 2-oxoglutarate + L-aspartate  (cytoplasm)
   Genes: A0A3F2Y338_DEKBR

22. L-erythro-4-hydroxyglutamate:2-oxoglutarate aminotransferase (No1)
   2-oxoglutarate + erythro-4-hydroxy-L-glutamic acid + 8.6266e-07 prot_A0A3F2Y338 => 4-hydroxy-2-oxoglutarate + L-glutamate  (cytoplasm)
   Genes: A0A3F2Y338_DEKBR

23. aspartate transaminase (reversible) (No2)
   4.1459e-07 prot_A0A3F2XY64 + pmet_r_0216_REV => 2-oxoglutarate + L-aspartate  (cytoplasm)
   Genes: A0A3F2XY64_DEKBR

24. phosphoenolpyruvate carboxykinase, EC 4.1.1.49
   ATP + oxaloacetate => ADP + CO2 + phosphoenolpyruvate  (cytoplasm)
   Genes: A0A3F2Y9C1_DEKBR

25. pyruvate kinase, EC 2.7.1.40
   ADP + H+ + phosphoenolpyruvate => ATP + pyruvate  (cytoplasm)
   Genes: Dekkera_bruxellensis@Seq_5579

26. pyruvate carboxylase, EC 6.4.1.1
   ATP + bicarbonate + pyruvate => ADP + H+ + oxaloacetate + phosphate  (cytoplasm)
   Genes: Dekkera_bruxellensis@Seq_635

27. enolase (reversible), EC 4.2.1.11
   H2O + phosphoenolpyruvate => 2-phospho-D-glyceric acid  (cytoplasm)
   Genes: A0A3F2XYX3_DEKBR

28. enolase, EC 4.2.1.11
   2-phospho-D-glyceric acid => H2O + phosphoenolpyruvate  (cytoplasm)
   Genes: A0A3F2XYX3_DEKBR

29. phosphoglycerate mutase (reversible) (arm)
   2-phospho-D-glyceric acid => pmet_r_0893_REV  (cytoplasm)
   Genes: A0A3F2Y364_DEKBR or A0A3F2Y365_DEKBR

30. phosphoglycerate mutase (reversible) (No1)
   8.6806e-08 prot_A0A3F2Y364 + pmet_r_0893_REV => 3-phosphonato-D-glycerate(3-)  (cytoplasm)
   Genes: A0A3F2Y364_DEKBR

31. phosphoglycerate mutase (arm)
   3-phosphonato-D-glycerate(3-) => pmet_r_0893  (cytoplasm)
   Genes: A0A3F2Y364_DEKBR or A0A3F2Y365_DEKBR

32. phosphoglycerate mutase (No1)
   pmet_r_0893 + 8.6806e-08 prot_A0A3F2Y364 => 2-phospho-D-glyceric acid  (cytoplasm)
   Genes: A0A3F2Y364_DEKBR

33. phosphoglycerate mutase (No2)
   8.6806e-08 prot_A0A3F2Y365 + pmet_r_0893 => 2-phospho-D-glyceric acid  (cytoplasm)
   Genes: A0A3F2Y365_DEKBR

34. phosphoglycerate kinase (reversible) (No1)
   3-phosphonato-D-glycerate(3-) + ATP + 3.0325e-07 prot_A0A3F2Y7R7 => 1,3-bisphospho-D-glycerate + ADP  (cytoplasm)
   Genes: A0A3F2Y7R7_DEKBR

35. glyceraldehyde-3-phosphate dehydrogenase (reversible) (No1)
   1,3-bisphospho-D-glycerate + H+ + NADH + 3.7742e-06 prot_A0A3F2Y7B1 => glyceraldehyde 3-phosphate + NAD + phosphate  (cytoplasm)
   Genes: A0A3F2Y7B1_DEKBR

36. transaldolase (No1)
   glyceraldehyde 3-phosphate + sedoheptulose 7-phosphate + 2.1368e-05 prot_A0A3F2XWF2 => D-erythrose 4-phosphate + D-fructose 6-phosphate  (cytoplasm)
   Genes: A0A3F2XWF2_DEKBR

37. transketolase 2 (No1)
   D-erythrose 4-phosphate + D-xylulose 5-phosphate + 2.2806e-06 prot_A0A3F2Y710 => D-fructose 6-phosphate + glyceraldehyde 3-phosphate  (cytoplasm)
   Genes: A0A3F2Y710_DEKBR

38. phosphofructokinase (arm)
   ATP + D-fructose 6-phosphate => pmet_r_0886  (cytoplasm)
   Genes: A0A3F2Y005_DEKBR or A0A3F2XXQ1_DEKBR

39. phosphofructokinase (No1)
   pmet_r_0886 + 7.7809e-07 prot_A0A3F2Y005 => ADP + D-fructose 1,6-bisphosphate + H+  (cytoplasm)
   Genes: A0A3F2Y005_DEKBR

40. fructose-bisphosphatase, EC 3.1.3.11
   D-fructose 1,6-bisphosphate + H2O => D-fructose 6-phosphate + phosphate  (cytoplasm)
   Genes: A0A3F2Y290_DEKBR

41. glucose-6-phosphate isomerase (reversible) (No1)
   D-fructose 6-phosphate + 4.2735e-07 prot_A0A3F2Y746 => D-glucose 6-phosphate  (cytoplasm)
   Genes: A0A3F2Y746_DEKBR

42. glucose 6-phosphate dehydrogenase (No1)
   D-glucose 6-phosphate + NADP(+) + 7.9365e-08 prot_A0A3F2Y2X8 => 6-O-phosphono-D-glucono-1,5-lactone + H+ + NADPH  (cytoplasm)
   Genes: A0A3F2Y2X8_DEKBR

43. 6-phosphogluconolactonase, EC 3.1.1.31
   6-O-phosphono-D-glucono-1,5-lactone + H2O => 6-phospho-D-gluconate + H+  (cytoplasm)
   Genes: A0A3F2Y3U6_DEKBR

44. phosphogluconate dehydrogenase (No1)
   6-phospho-D-gluconate + NADP(+) + 3.8052e-06 prot_A0A3F2Y549 => CO2 + D-ribulose 5-phosphate + NADPH  (cytoplasm)
   Genes: A0A3F2Y549_DEKBR

45. ribose-5-phosphate isomerase, EC 5.3.1.6
   D-ribulose 5-phosphate => ribose-5-phosphate  (cytoplasm)
   Genes: A0A3F2Y2A7_DEKBR

46. phosphoribosylpyrophosphate synthetase, EC 2.7.6.1
   ATP + ribose-5-phosphate => AMP + H+ + PRPP  (cytoplasm)
   Genes: (A0A3F2Y452_DEKBR and A0A3F2XZ36_DEKBR) or (A0A3F2Y452_DEKBR and Dekkera_bruxellensis@Seq_574) or (A0A3F2Y452_DEKBR and A0A3F2Y4D9_DEKBR) or (A0A3F2Y4D9_DEKBR and A0A3F2Y9S6_DEKBR)

47. ribose-5-phosphate isomerase (reversible), EC 5.3.1.6
   ribose-5-phosphate => D-ribulose 5-phosphate  (cytoplasm)
   Genes: A0A3F2Y2A7_DEKBR

48. ribulose 5-phosphate 3-epimerase (No1)
   D-ribulose 5-phosphate + 3.9124e-08 prot_A0A3F2XYT3 => D-xylulose 5-phosphate  (cytoplasm)
   Genes: A0A3F2XYT3_DEKBR

49. transketolase 1 (No1)
   D-xylulose 5-phosphate + ribose-5-phosphate + 2.2806e-06 prot_A0A3F2Y710 => glyceraldehyde 3-phosphate + sedoheptulose 7-phosphate  (cytoplasm)
   Genes: A0A3F2Y710_DEKBR

50. fructose-bisphosphate aldolase (reversible) (No1)
   dihydroxyacetone phosphate + glyceraldehyde 3-phosphate + 0.13889 prot_A0A3F2Y9V2 => D-fructose 1,6-bisphosphate  (cytoplasm)
   Genes: A0A3F2Y9V2_DEKBR

51. fructose-bisphosphate aldolase (No1)
   D-fructose 1,6-bisphosphate + 4.3066e-06 prot_A0A3F2Y9V2 => dihydroxyacetone phosphate + glyceraldehyde 3-phosphate  (cytoplasm)
   Genes: A0A3F2Y9V2_DEKBR

52. D-fructose 1-phosphate D-glyceraldehyde-3-phosphate-lyase (reversible) (No1)
   D-glyceraldehyde + dihydroxyacetone phosphate + 0.13889 prot_A0A3F2Y9V2 => D-fructose 1-phosphate  (cytoplasm)
   Genes: A0A3F2Y9V2_DEKBR

53. D-fructose 1-phosphate D-glyceraldehyde-3-phosphate-lyase (No1)
   D-fructose 1-phosphate + 4.5687e-05 prot_A0A3F2Y9V2 => D-glyceraldehyde + dihydroxyacetone phosphate  (cytoplasm)
   Genes: A0A3F2Y9V2_DEKBR

54. sedoheptulose 1,7-bisphosphate D-glyceraldehyde-3-phosphate-lyase (reversible) (No1)
   D-erythrose 4-phosphate + dihydroxyacetone phosphate + 0.13889 prot_A0A3F2Y9V2 => sedoheptulose 1,7-bisphosphate  (cytoplasm)
   Genes: A0A3F2Y9V2_DEKBR

55. sedoheptulose bisphosphatase, EC 3.1.3.37
   sedoheptulose 1,7-bisphosphate => phosphate + sedoheptulose 7-phosphate  (cytoplasm)
   Genes: A0A3F2Y5J8_DEKBR

56. phosphofructokinase (s7p) (arm)
   ATP + sedoheptulose 7-phosphate => pmet_r_0887  (cytoplasm)
   Genes: A0A3F2Y005_DEKBR or A0A3F2XXQ1_DEKBR

57. phosphofructokinase (s7p) (No1)
   7.7809e-07 prot_A0A3F2Y005 + pmet_r_0887 => ADP + H+ + sedoheptulose 1,7-bisphosphate  (cytoplasm)
   Genes: A0A3F2Y005_DEKBR

58. sedoheptulose 1,7-bisphosphate D-glyceraldehyde-3-phosphate-lyase (No1)
   sedoheptulose 1,7-bisphosphate + 0.092593 prot_A0A3F2Y9V2 => D-erythrose 4-phosphate + dihydroxyacetone phosphate  (cytoplasm)
   Genes: A0A3F2Y9V2_DEKBR

59. transaldolase (reversible) (No1)
   D-erythrose 4-phosphate + D-fructose 6-phosphate + 1.213e-05 prot_A0A3F2XWF2 => glyceraldehyde 3-phosphate + sedoheptulose 7-phosphate  (cytoplasm)
   Genes: A0A3F2XWF2_DEKBR

60. transketolase 1 (reversible) (No1)
   glyceraldehyde 3-phosphate + sedoheptulose 7-phosphate + 2.2806e-06 prot_A0A3F2Y710 => D-xylulose 5-phosphate + ribose-5-phosphate  (cytoplasm)
   Genes: A0A3F2Y710_DEKBR

61. ribulose 5-phosphate 3-epimerase (reversible) (No1)
   D-xylulose 5-phosphate + 2.1368e-07 prot_A0A3F2XYT3 => D-ribulose 5-phosphate  (cytoplasm)
   Genes: A0A3F2XYT3_DEKBR

62. transketolase 2 (reversible) (No1)
   D-fructose 6-phosphate + glyceraldehyde 3-phosphate + 2.2806e-06 prot_A0A3F2Y710 => D-erythrose 4-phosphate + D-xylulose 5-phosphate  (cytoplasm)
   Genes: A0A3F2Y710_DEKBR

63. triose-phosphate isomerase (reversible) (No1)
   glyceraldehyde 3-phosphate + 1.7944e-10 prot_A0A3F2Y7F9 => dihydroxyacetone phosphate  (cytoplasm)
   Genes: TPI1 [A0A3F2Y7F9_DEKBR]

64. phosphofructokinase (s7p) (No2)
   7.7809e-07 prot_A0A3F2XXQ1 + pmet_r_0887 => ADP + H+ + sedoheptulose 1,7-bisphosphate  (cytoplasm)
   Genes: A0A3F2XXQ1_DEKBR

65. glucose-6-phosphate isomerase (No1)
   D-glucose 6-phosphate + 1.0046e-07 prot_A0A3F2Y746 => D-fructose 6-phosphate  (cytoplasm)
   Genes: A0A3F2Y746_DEKBR

66. phosphofructokinase (No2)
   pmet_r_0886 + 7.7809e-07 prot_A0A3F2XXQ1 => ADP + D-fructose 1,6-bisphosphate + H+  (cytoplasm)
   Genes: A0A3F2XXQ1_DEKBR

67. phosphoglycerate mutase (reversible) (No2)
   8.6806e-08 prot_A0A3F2Y365 + pmet_r_0893_REV => 3-phosphonato-D-glycerate(3-)  (cytoplasm)
   Genes: A0A3F2Y365_DEKBR

68. aspartate transaminase (No2)
   pmet_r_0216 + 5.2411e-07 prot_A0A3F2XY64 => L-glutamate + oxaloacetate  (cytoplasm)
   Genes: A0A3F2XY64_DEKBR

69. phosphoserine phosphatase (L-serine), EC 3.1.3.3
   3-phospho-serine + H2O => L-serine + phosphate  (cytoplasm)
   Genes: A0A3F2Y628_DEKBR

70. glycine hydroxymethyltransferase (No1)
   L-serine + THF + 4.3403e-07 prot_A0A3F2Y108 => 5,10-methylenetetrahydrofolate + H2O + L-glycine  (cytoplasm)
   Genes: A0A3F2Y108_DEKBR

71. 5,10-methylenetetrahydrofolate reductase (NADPH) (arm)
   5,10-methylenetetrahydrofolate + 2 H+ + NADPH => pmet_r_0080  (cytoplasm)
   Genes: A0A3F2XZ54_DEKBR or A0A3F2Y4D7_DEKBR

72. 5,10-methylenetetrahydrofolate reductase (NADPH) (No1)
   pmet_r_0080 + 1.7361e-06 prot_A0A3F2XZ54 => 5-methyltetrahydrofolate + NADP(+)  (cytoplasm)
   Genes: A0A3F2XZ54_DEKBR

73. isocitrate dehydrogenase (NADP) (arm)
   isocitrate + NADP(+) => pmet_r_0659  (cytoplasm)
   Genes: A0A3F2Y9Z0_DEKBR or A0A3F2Y1S0_DEKBR

74. isocitrate dehydrogenase (NADP) (No1)
   pmet_r_0659 + 1.0893e-06 prot_A0A3F2Y9Z0 => 2-oxoglutarate + CO2 + NADPH  (cytoplasm)
   Genes: A0A3F2Y9Z0_DEKBR

75. isocitrate dehydrogenase (NADP) (No2)
   pmet_r_0659 + 1.0893e-06 prot_A0A3F2Y1S0 => 2-oxoglutarate + CO2 + NADPH  (cytoplasm)
   Genes: A0A3F2Y1S0_DEKBR

76. 5,10-methylenetetrahydrofolate reductase (NADPH) (No2)
   pmet_r_0080 + 1.7361e-06 prot_A0A3F2Y4D7 => 5-methyltetrahydrofolate + NADP(+)  (cytoplasm)
   Genes: A0A3F2Y4D7_DEKBR

77. glycine hydroxymethyltransferase (reversible) (No1)
   5,10-methylenetetrahydrofolate + H2O + L-glycine + 4.3403e-07 prot_A0A3F2Y108 => L-serine + THF  (cytoplasm)
   Genes: A0A3F2Y108_DEKBR

78. O-acetylhomoserine (thiol)-lyase, EC 2.5.1.47, 2.5.1.49
   methanethiol + O-acetyl-L-homoserine => acetate + H+ + L-methionine  (cytoplasm)
   Genes: A0A3F2Y4X3_DEKBR

79. O-acetylhomoserine (thiol)-lyase, EC 2.5.1.47, 2.5.1.49
   hydrogen sulfide + O-acetyl-L-homoserine => acetate + H+ + L-homocysteine  (cytoplasm)
   Genes: A0A3F2Y4X3_DEKBR

80. acetyl-CoA synthetase (arm)
   acetate + ATP + CoA => pmet_r_0113  (mitochondrion)
   Genes: A0A3F2Y0X7_DEKBR or A0A3F2Y4B7_DEKBR

81. acetyl-CoA synthetase (No1)
   2.9551e-08 prot_A0A3F2Y0X7 [cytoplasm] + pmet_r_0113 [mitochondrion] => acetyl-CoA [mitochondrion] + AMP [mitochondrion] + diphosphate [mitochondrion]
   Genes: A0A3F2Y0X7_DEKBR

82. acetyl-CoA C-acetyltransferase, EC 2.3.1.9
   2 acetyl-CoA => acetoacetyl-CoA + CoA  (mitochondrion)
   Genes: A0A3F2Y8B3_DEKBR

83. acetyl-CoA C-acetyltransferase (reversible), EC 2.3.1.9
   acetoacetyl-CoA + CoA => 2 acetyl-CoA  (mitochondrion)
   Genes: A0A3F2Y8B3_DEKBR

84. citrate synthase, EC 2.3.3.1
   acetyl-CoA + H2O + oxaloacetate => citrate + CoA + H+  (mitochondrion)
   Genes: A0A3F2Y8C1_DEKBR

85. citrate to cis-aconitate(3-) (arm)
   citrate => pmet_r_0302  (mitochondrion)
   Genes: A0A3F2Y5B3_DEKBR or A0A3F2XZP1_DEKBR

86. citrate to cis-aconitate(3-) (No1)
   5.2411e-05 prot_A0A3F2Y5B3 [cytoplasm] + pmet_r_0302 [mitochondrion] => cis-aconitate [mitochondrion] + H2O [mitochondrion]
   Genes: A0A3F2Y5B3_DEKBR

87. cis-aconitate(3-) to isocitrate (arm)
   cis-aconitate + H2O => pmet_r_0280  (mitochondrion)
   Genes: A0A3F2Y5B3_DEKBR or A0A3F2XZP1_DEKBR

88. cis-aconitate(3-) to isocitrate (No1)
   pmet_r_0280 [mitochondrion] + 5.3419e-05 prot_A0A3F2Y5B3 [cytoplasm] => isocitrate [mitochondrion]
   Genes: A0A3F2Y5B3_DEKBR

89. isocitrate dehydrogenase (NAD+), EC 1.1.1.41
   isocitrate + NAD => 2-oxoglutarate + CO2 + NADH  (mitochondrion)
   Genes: A0A3F2Y601_DEKBR and A0A3F2XX50_DEKBR

90. L-alanine transaminase, EC 2.6.1.2
   2-oxoglutarate + L-alanine => L-glutamate + pyruvate  (mitochondrion)
   Genes: A0A3F2Y8C3_DEKBR

91. L-alanine transaminase (reversible), EC 2.6.1.2
   L-glutamate + pyruvate => 2-oxoglutarate + L-alanine  (mitochondrion)
   Genes: A0A3F2Y8C3_DEKBR

92. L-erythro-4-hydroxyglutamate:2-oxoglutarate aminotransferase (No1)
   2-oxoglutarate [mitochondrion] + erythro-4-hydroxy-L-glutamic acid [mitochondrion] + 8.6266e-07 prot_A0A3F2XY64 [cytoplasm] => 4-hydroxy-2-oxoglutarate [mitochondrion] + L-glutamate [mitochondrion]
   Genes: A0A3F2XY64_DEKBR

93. aspartate transaminase (No1)
   L-glutamate [mitochondrion] + oxaloacetate [mitochondrion] + 4.1459e-07 prot_A0A3F2XY64 [cytoplasm] => 2-oxoglutarate [mitochondrion] + L-aspartate [mitochondrion]
   Genes: A0A3F2XY64_DEKBR

94. oxoglutarate dehydrogenase (lipoamide) (No1)
   2-oxoglutarate [mitochondrion] + H+ [mitochondrion] + lipoamide [mitochondrion] + 4.2801e-07 prot_A0A3F2XZK2 [cytoplasm] + 4.2801e-07 prot_A0A3F2Y5R0 [cytoplasm] + 4.2801e-07 prot_A0A3F2Y993 [cytoplasm] => CO2 [mitochondrion] + S(8)-succinyldihydrolipoamide [mitochondrion]
   Genes: A0A3F2XZK2_DEKBR and A0A3F2Y993_DEKBR and A0A3F2Y5R0_DEKBR

95. oxoglutarate dehydrogenase (dihydrolipoamide S-succinyltransferase) (No1)
   CoA [mitochondrion] + S(8)-succinyldihydrolipoamide [mitochondrion] + 3.0899e-07 prot_A0A3F2XZK2 [cytoplasm] + 3.0899e-07 prot_A0A3F2Y5R0 [cytoplasm] + 3.0899e-07 prot_A0A3F2Y993 [cytoplasm] => dihydrolipoamide [mitochondrion] + succinyl-CoA [mitochondrion]
   Genes: A0A3F2XZK2_DEKBR and A0A3F2Y993_DEKBR and A0A3F2Y5R0_DEKBR

96. glycine-cleavage complex (lipoamide) (No1)
   dihydrolipoamide [mitochondrion] + NAD [mitochondrion] + 3.0899e-07 prot_A0A3F2XZK2 [cytoplasm] + 3.0899e-07 prot_A0A3F2Y5R0 [cytoplasm] + 3.0899e-07 prot_A0A3F2Y993 [cytoplasm] => H+ [mitochondrion] + lipoamide [mitochondrion] + NADH [mitochondrion]
   Genes: A0A3F2XZK2_DEKBR and A0A3F2Y993_DEKBR and A0A3F2Y5R0_DEKBR

97. succinate-CoA ligase (ADP-forming) (No1)
   ADP [mitochondrion] + phosphate [mitochondrion] + succinyl-CoA [mitochondrion] + 1.382e-06 prot_A0A3F2Y5A0 [cytoplasm] + 1.382e-06 prot_A0A3F2Y948 [cytoplasm] => ATP [mitochondrion] + CoA [mitochondrion] + succinate [mitochondrion]
   Genes: A0A3F2Y948_DEKBR and A0A3F2Y5A0_DEKBR

98. succinate dehydrogenase (ubiquinone-6) (No1)
   succinate [mitochondrion] + ubiquinone-6 [mitochondrion] + 1.0684e-06 prot_A0A3F2XZ24 [cytoplasm] + 1.0684e-06 prot_A0A3F2XZ79 [cytoplasm] + 1.0684e-06 prot_A0A3F2Y880 [cytoplasm] + 1.0684e-06 prot_A0A3F2Y9L1 [cytoplasm] => fumarate [mitochondrion] + ubiquinol-6 [mitochondrion]
   Genes: A0A3F2Y9L1_DEKBR and A0A3F2XZ79_DEKBR and A0A3F2Y880_DEKBR and A0A3F2XZ24_DEKBR

99. fumarase, EC 4.2.1.2
   fumarate + H2O => (S)-malate  (mitochondrion)
   Genes: A0A3F2XWP0_DEKBR

100. malic enzyme (NAD), EC 1.1.1.38
   (S)-malate + NAD => CO2 + NADH + pyruvate  (mitochondrion)
   Genes: A0A3F2Y9J1_DEKBR

101. pyruvate dehydrogenase (No1)
   CoA [mitochondrion] + NAD [mitochondrion] + pyruvate [mitochondrion] + 5.7156e-07 prot_A0A3F2Y993 [cytoplasm] + 5.7156e-07 prot_A0A3F2XY33 [cytoplasm] + 5.7156e-07 prot_A0A3F2Y1T9 [cytoplasm] + 5.7156e-07 prot_A0A3F2Y5M0 [cytoplasm] + 5.7156e-07 prot_A0A3F2YAC7 [cytoplasm] => acetyl-CoA [mitochondrion] + CO2 [mitochondrion] + NADH [mitochondrion]
   Genes: A0A3F2Y5M0_DEKBR and A0A3F2YAC7_DEKBR and A0A3F2Y993_DEKBR and A0A3F2XY33_DEKBR and A0A3F2Y1T9_DEKBR

102. malic enzyme (NADP), EC 1.1.1.38
   (S)-malate + NADP(+) => CO2 + NADPH + pyruvate  (mitochondrion)
   Genes: A0A3F2Y9J1_DEKBR

103. fumarase (reversible), EC 4.2.1.2
   (S)-malate => fumarate + H2O  (mitochondrion)
   Genes: A0A3F2XWP0_DEKBR

104. succinate dehydrogenase (ubiquinone-6) (reversible) (No1)
   fumarate [mitochondrion] + ubiquinol-6 [mitochondrion] + 3.4897e-06 prot_A0A3F2XZ24 [cytoplasm] + 3.4897e-06 prot_A0A3F2XZ79 [cytoplasm] + 3.4897e-06 prot_A0A3F2Y880 [cytoplasm] + 3.4897e-06 prot_A0A3F2Y9L1 [cytoplasm] => succinate [mitochondrion] + ubiquinone-6 [mitochondrion]
   Genes: A0A3F2Y9L1_DEKBR and A0A3F2XZ79_DEKBR and A0A3F2Y880_DEKBR and A0A3F2XZ24_DEKBR

105. malate dehydrogenase (No1)
   (S)-malate [mitochondrion] + NAD [mitochondrion] + 2.4345e-07 prot_A0A3F2Y972 [cytoplasm] => H+ [mitochondrion] + NADH [mitochondrion] + oxaloacetate [mitochondrion]
   Genes: A0A3F2Y972_DEKBR

106. malate dehydrogenase (reversible) (No1)
   H+ [mitochondrion] + NADH [mitochondrion] + oxaloacetate [mitochondrion] + 2.2844e-09 prot_A0A3F2Y972 [cytoplasm] => (S)-malate [mitochondrion] + NAD [mitochondrion]
   Genes: A0A3F2Y972_DEKBR

107. isocitrate dehydrogenase (arm)
   isocitrate + NADP(+) => pmet_r_2131  (mitochondrion)
   Genes: A0A3F2Y9Z0_DEKBR or A0A3F2Y1S0_DEKBR

108. isocitrate dehydrogenase (No1)
   1.0893e-06 prot_A0A3F2Y9Z0 [cytoplasm] + pmet_r_2131 [mitochondrion] => 2-oxoglutarate [mitochondrion] + CO2 [mitochondrion] + NADPH [mitochondrion]
   Genes: A0A3F2Y9Z0_DEKBR

109. isocitrate dehydrogenase (No2)
   1.0893e-06 prot_A0A3F2Y1S0 [cytoplasm] + pmet_r_2131 [mitochondrion] => 2-oxoglutarate [mitochondrion] + CO2 [mitochondrion] + NADPH [mitochondrion]
   Genes: A0A3F2Y1S0_DEKBR

110. cis-aconitate(3-) to isocitrate (reversible) (arm)
   isocitrate => pmet_r_0280_REV  (mitochondrion)
   Genes: A0A3F2Y5B3_DEKBR or A0A3F2XZP1_DEKBR

111. cis-aconitate(3-) to isocitrate (reversible) (No1)
   0.00025253 prot_A0A3F2Y5B3 [cytoplasm] + pmet_r_0280_REV [mitochondrion] => cis-aconitate [mitochondrion] + H2O [mitochondrion]
   Genes: A0A3F2Y5B3_DEKBR

112. citrate to cis-aconitate(3-) (reversible) (arm)
   cis-aconitate + H2O => pmet_r_0302_REV  (mitochondrion)
   Genes: A0A3F2Y5B3_DEKBR or A0A3F2XZP1_DEKBR

113. citrate to cis-aconitate(3-) (reversible) (No1)
   5.3419e-05 prot_A0A3F2Y5B3 [cytoplasm] + pmet_r_0302_REV [mitochondrion] => citrate [mitochondrion]
   Genes: A0A3F2Y5B3_DEKBR

114. citrate to cis-aconitate(3-) (reversible) (No2)
   5.3419e-05 prot_A0A3F2XZP1 [cytoplasm] + pmet_r_0302_REV [mitochondrion] => citrate [mitochondrion]
   Genes: A0A3F2XZP1_DEKBR

115. cis-aconitate(3-) to isocitrate (reversible) (No2)
   0.00025253 prot_A0A3F2XZP1 [cytoplasm] + pmet_r_0280_REV [mitochondrion] => cis-aconitate [mitochondrion] + H2O [mitochondrion]
   Genes: A0A3F2XZP1_DEKBR

116. cis-aconitate(3-) to isocitrate (No2)
   pmet_r_0280 [mitochondrion] + 5.3419e-05 prot_A0A3F2XZP1 [cytoplasm] => isocitrate [mitochondrion]
   Genes: A0A3F2XZP1_DEKBR

117. citrate to cis-aconitate(3-) (No2)
   5.2411e-05 prot_A0A3F2XZP1 [cytoplasm] + pmet_r_0302 [mitochondrion] => cis-aconitate [mitochondrion] + H2O [mitochondrion]
   Genes: A0A3F2XZP1_DEKBR

118. acetyl-CoA synthetase (No2)
   2.9551e-08 prot_A0A3F2Y4B7 [cytoplasm] + pmet_r_0113 [mitochondrion] => acetyl-CoA [mitochondrion] + AMP [mitochondrion] + diphosphate [mitochondrion]
   Genes: A0A3F2Y4B7_DEKBR

119. acetyl-CoA synthetase nuclear (arm)
   acetate + ATP + CoA => pmet_r_0114  (nucleus)
   Genes: A0A3F2Y0X7_DEKBR or A0A3F2Y4B7_DEKBR

120. acetyl-CoA synthetase nuclear (No1)
   2.9551e-08 prot_A0A3F2Y0X7 [cytoplasm] + pmet_r_0114 [nucleus] => acetyl-CoA [nucleus] + AMP [nucleus] + diphosphate [nucleus]
   Genes: A0A3F2Y0X7_DEKBR

121. acetyl-CoA synthetase nuclear (No2)
   2.9551e-08 prot_A0A3F2Y4B7 [cytoplasm] + pmet_r_0114 [nucleus] => acetyl-CoA [nucleus] + AMP [nucleus] + diphosphate [nucleus]
   Genes: A0A3F2Y4B7_DEKBR

122. aldehyde dehydrogenase (2-methylbutanol, NAD) (arm)
   2-methylbutanal + H+ + NADH => pmet_r_0166  (cytoplasm)
   Genes: A0A3F2XYU1_DEKBR or A0A3F2XYX7_DEKBR or A0A3F2Y544_DEKBR or A0A3F2Y1W9_DEKBR

123. aldehyde dehydrogenase (2-methylbutanol, NAD) (No1)
   pmet_r_0166 + 8.0515e-06 prot_A0A3F2XYU1 => 2-methylbutanol + NAD  (cytoplasm)
   Genes: A0A3F2XYU1_DEKBR

124. aldehyde dehydrogenase (2-methylbutanol, NAD) (No2)
   pmet_r_0166 + 8.0515e-06 prot_A0A3F2XYX7 => 2-methylbutanol + NAD  (cytoplasm)
   Genes: A0A3F2XYX7_DEKBR

125. aldehyde dehydrogenase (2-methylbutanol, NAD) (No3)
   pmet_r_0166 + 8.0515e-06 prot_A0A3F2Y544 => 2-methylbutanol + NAD  (cytoplasm)
   Genes: A0A3F2Y544_DEKBR

126. aldehyde dehydrogenase (2-methylbutanol, NAD) (No4)
   pmet_r_0166 + 8.0515e-06 prot_A0A3F2Y1W9 => 2-methylbutanol + NAD  (cytoplasm)
   Genes: A0A3F2Y1W9_DEKBR

127. aldehyde dehydrogenase (2-phenylethanol, NAD) (arm)
   H+ + NADH + phenylacetaldehyde => pmet_r_0169  (cytoplasm)
   Genes: A0A3F2XYU1_DEKBR or A0A3F2XYX7_DEKBR or A0A3F2Y544_DEKBR or A0A3F2Y1W9_DEKBR

128. aldehyde dehydrogenase (2-phenylethanol, NAD) (No1)
   8.0515e-06 prot_A0A3F2XYU1 + pmet_r_0169 => 2-phenylethanol + NAD  (cytoplasm)
   Genes: A0A3F2XYU1_DEKBR

129. aldehyde dehydrogenase (2-phenylethanol, NAD) (No2)
   8.0515e-06 prot_A0A3F2XYX7 + pmet_r_0169 => 2-phenylethanol + NAD  (cytoplasm)
   Genes: A0A3F2XYX7_DEKBR

130. aldehyde dehydrogenase (2-phenylethanol, NAD) (No3)
   8.0515e-06 prot_A0A3F2Y544 + pmet_r_0169 => 2-phenylethanol + NAD  (cytoplasm)
   Genes: A0A3F2Y544_DEKBR

131. aldehyde dehydrogenase (2-phenylethanol, NAD) (No4)
   8.0515e-06 prot_A0A3F2Y1W9 + pmet_r_0169 => 2-phenylethanol + NAD  (cytoplasm)
   Genes: A0A3F2Y1W9_DEKBR

132. aldehyde dehydrogenase (isoamyl alcohol, NAD) (arm)
   3-methylbutanal + H+ + NADH => pmet_r_0179  (cytoplasm)
   Genes: A0A3F2XYU1_DEKBR or A0A3F2XYX7_DEKBR or A0A3F2Y544_DEKBR or A0A3F2Y1W9_DEKBR

133. aldehyde dehydrogenase (isoamyl alcohol, NAD) (No1)
   8.0515e-06 prot_A0A3F2XYU1 + pmet_r_0179 => isoamylol + NAD  (cytoplasm)
   Genes: A0A3F2XYU1_DEKBR

134. aldehyde dehydrogenase (isoamyl alcohol, NAD) (No2)
   8.0515e-06 prot_A0A3F2XYX7 + pmet_r_0179 => isoamylol + NAD  (cytoplasm)
   Genes: A0A3F2XYX7_DEKBR

135. aldehyde dehydrogenase (isoamyl alcohol, NAD) (No3)
   8.0515e-06 prot_A0A3F2Y544 + pmet_r_0179 => isoamylol + NAD  (cytoplasm)
   Genes: A0A3F2Y544_DEKBR

136. aldehyde dehydrogenase (isoamyl alcohol, NAD) (No4)
   8.0515e-06 prot_A0A3F2Y1W9 + pmet_r_0179 => isoamylol + NAD  (cytoplasm)
   Genes: A0A3F2Y1W9_DEKBR

137. aldehyde dehydrogenase (isobutyl alcohol, NAD) (arm)
   H+ + isobutyraldehyde + NADH => pmet_r_0182  (cytoplasm)
   Genes: A0A3F2XYU1_DEKBR or A0A3F2XYX7_DEKBR or A0A3F2Y544_DEKBR or A0A3F2Y1W9_DEKBR

138. aldehyde dehydrogenase (isobutyl alcohol, NAD) (No1)
   8.0515e-06 prot_A0A3F2XYU1 + pmet_r_0182 => isobutanol + NAD  (cytoplasm)
   Genes: A0A3F2XYU1_DEKBR

139. aldehyde dehydrogenase (isobutyl alcohol, NAD) (No2)
   8.0515e-06 prot_A0A3F2XYX7 + pmet_r_0182 => isobutanol + NAD  (cytoplasm)
   Genes: A0A3F2XYX7_DEKBR

140. aldehyde dehydrogenase (isobutyl alcohol, NAD) (No3)
   8.0515e-06 prot_A0A3F2Y544 + pmet_r_0182 => isobutanol + NAD  (cytoplasm)
   Genes: A0A3F2Y544_DEKBR

141. aldehyde dehydrogenase (isobutyl alcohol, NAD) (No4)
   8.0515e-06 prot_A0A3F2Y1W9 + pmet_r_0182 => isobutanol + NAD  (cytoplasm)
   Genes: A0A3F2Y1W9_DEKBR

142. aldehyde dehydrogenase (tryptophol, NAD) (arm)
   H+ + indol-3-ylacetaldehyde + NADH => pmet_r_0186  (cytoplasm)
   Genes: A0A3F2XYU1_DEKBR or A0A3F2XYX7_DEKBR or A0A3F2Y544_DEKBR or A0A3F2Y1W9_DEKBR

143. aldehyde dehydrogenase (tryptophol, NAD) (No1)
   8.0515e-06 prot_A0A3F2XYU1 + pmet_r_0186 => NAD + tryptophol  (cytoplasm)
   Genes: A0A3F2XYU1_DEKBR

144. aldehyde dehydrogenase (tryptophol, NAD) (No2)
   8.0515e-06 prot_A0A3F2XYX7 + pmet_r_0186 => NAD + tryptophol  (cytoplasm)
   Genes: A0A3F2XYX7_DEKBR

145. aldehyde dehydrogenase (tryptophol, NAD) (No3)
   8.0515e-06 prot_A0A3F2Y544 + pmet_r_0186 => NAD + tryptophol  (cytoplasm)
   Genes: A0A3F2Y544_DEKBR

146. aldehyde dehydrogenase (tryptophol, NAD) (No4)
   8.0515e-06 prot_A0A3F2Y1W9 + pmet_r_0186 => NAD + tryptophol  (cytoplasm)
   Genes: A0A3F2Y1W9_DEKBR

147. hexokinase (D-fructose:ATP) (arm)
   ATP + D-fructose => pmet_r_0533  (cytoplasm)
   Genes: A0A3F2YAF6_DEKBR or A0A3F2Y4Q4_DEKBR

148. hexokinase (D-fructose:ATP) (No1)
   pmet_r_0533 + 3.1222e-08 prot_A0A3F2YAF6 => ADP + D-fructose 6-phosphate + H+  (cytoplasm)
   Genes: A0A3F2YAF6_DEKBR

149. hexokinase (D-fructose:ATP) (No2)
   pmet_r_0533 + 3.1222e-08 prot_A0A3F2Y4Q4 => ADP + D-fructose 6-phosphate + H+  (cytoplasm)
   Genes: A0A3F2Y4Q4_DEKBR

150. hexokinase (D-glucose:ATP) (arm)
   ATP + D-glucose => pmet_r_0534  (cytoplasm)
   Genes: A0A3F2YAF6_DEKBR or A0A3F2XYW0_DEKBR or A0A3F2Y4Q4_DEKBR

151. hexokinase (D-glucose:ATP) (No1)
   1.8618e-07 prot_A0A3F2YAF6 + pmet_r_0534 => ADP + D-glucose 6-phosphate + H+  (cytoplasm)
   Genes: A0A3F2YAF6_DEKBR

152. hexokinase (D-glucose:ATP) (No2)
   pmet_r_0534 + 1.8618e-07 prot_A0A3F2XYW0 => ADP + D-glucose 6-phosphate + H+  (cytoplasm)
   Genes: A0A3F2XYW0_DEKBR

153. hexokinase (D-glucose:ATP) (No3)
   1.8618e-07 prot_A0A3F2Y4Q4 + pmet_r_0534 => ADP + D-glucose 6-phosphate + H+  (cytoplasm)
   Genes: A0A3F2Y4Q4_DEKBR

154. hexokinase (D-mannose:ATP) (arm)
   ATP + D-mannose => pmet_r_0535  (cytoplasm)
   Genes: A0A3F2YAF6_DEKBR or A0A3F2Y4Q4_DEKBR

155. hexokinase (D-mannose:ATP) (No1)
   1.8618e-07 prot_A0A3F2YAF6 + pmet_r_0535 => ADP + D-mannose 6-phosphate + H+  (cytoplasm)
   Genes: A0A3F2YAF6_DEKBR

156. hexokinase (D-mannose:ATP) (No2)
   1.8618e-07 prot_A0A3F2Y4Q4 + pmet_r_0535 => ADP + D-mannose 6-phosphate + H+  (cytoplasm)
   Genes: A0A3F2Y4Q4_DEKBR

157. isocitrate dehydrogenase (NADP+), peroxisomal (arm)
   isocitrate + NADP(+) => pmet_r_0661  (peroxisome)
   Genes: A0A3F2Y9Z0_DEKBR or A0A3F2Y1S0_DEKBR

158. isocitrate dehydrogenase (NADP+), peroxisomal (No1)
   1.0893e-06 prot_A0A3F2Y9Z0 [cytoplasm] + pmet_r_0661 [peroxisome] => 2-oxoglutarate [peroxisome] + CO2 [peroxisome] + NADPH [peroxisome]
   Genes: A0A3F2Y9Z0_DEKBR

159. aspartate transaminase (No1)
   2-oxoglutarate [peroxisome] + L-aspartate [peroxisome] + 5.2411e-07 prot_A0A3F2Y338 [cytoplasm] => L-glutamate [peroxisome] + oxaloacetate [peroxisome]
   Genes: A0A3F2Y338_DEKBR

160. tyrosine transaminase (No1)
   3-(4-hydroxyphenyl)pyruvate [peroxisome] + L-glutamate [peroxisome] + 4.1459e-07 prot_A0A3F2Y338 [cytoplasm] => 2-oxoglutarate [peroxisome] + L-tyrosine [peroxisome]
   Genes: A0A3F2Y338_DEKBR

161. L-erythro-4-hydroxyglutamate:2-oxoglutarate aminotransferase (No1)
   2-oxoglutarate [peroxisome] + erythro-4-hydroxy-L-glutamic acid [peroxisome] + 8.6266e-07 prot_A0A3F2Y338 [cytoplasm] => 4-hydroxy-2-oxoglutarate [peroxisome] + L-glutamate [peroxisome]
   Genes: A0A3F2Y338_DEKBR

162. aspartate transaminase (reversible) (No1)
   L-glutamate [peroxisome] + oxaloacetate [peroxisome] + 4.1459e-07 prot_A0A3F2Y338 [cytoplasm] => 2-oxoglutarate [peroxisome] + L-aspartate [peroxisome]
   Genes: A0A3F2Y338_DEKBR

163. citrate synthase, peroxisomal, EC 2.3.3.16
   acetyl-CoA + H2O + oxaloacetate => citrate + CoA + H+  (peroxisome)
   Genes: A0A3F2Y8C1_DEKBR

164. malate dehydrogenase, peroxisomal (reversible), EC 1.1.1.37
   H+ + NADH + oxaloacetate => (S)-malate + NAD  (peroxisome)
   Genes: A0A3F2XXK8_DEKBR

165. malate dehydrogenase, peroxisomal, EC 1.1.1.37
   (S)-malate + NAD => H+ + NADH + oxaloacetate  (peroxisome)
   Genes: A0A3F2XXK8_DEKBR

166. isocitrate dehydrogenase (NADP+), peroxisomal (No2)
   1.0893e-06 prot_A0A3F2Y1S0 [cytoplasm] + pmet_r_0661 [peroxisome] => 2-oxoglutarate [peroxisome] + CO2 [peroxisome] + NADPH [peroxisome]
   Genes: A0A3F2Y1S0_DEKBR

167. L-threonine deaminase (No1)
   L-threonine [mitochondrion] + 9.6787e-07 prot_A0A3F2Y558 [cytoplasm] => 2-oxobutanoate [mitochondrion] + ammonium [mitochondrion]
   Genes: A0A3F2Y558_DEKBR

168. malate synthase (No1)
   acetyl-CoA [peroxisome] + glyoxylate [peroxisome] + H2O [peroxisome] + 1.7253e-06 prot_A0A3F2Y4H1 [cytoplasm] => (S)-malate [peroxisome] + CoA [peroxisome] + H+ [peroxisome]
   Genes: A0A3F2Y4H1_DEKBR

169. alanine glyoxylate aminotransferase, EC 2.6.1.44
   glyoxylate + L-alanine => L-glycine + pyruvate  (cytoplasm)
   Genes: A0A3F2Y1U9_DEKBR

170. formate dehydrogenase, EC 1.2.1.2
   formate + NAD => CO2 + NADH  (cytoplasm)
   Genes: Dekkera_bruxellensis@Seq_1492

171. isocitrate lyase, EC 4.1.3.1, 4.1.3.30
   isocitrate => glyoxylate + succinate  (cytoplasm)
   Genes: A0A3F2Y876_DEKBR

172. citrate to cis-aconitate(3-), cytoplasmic (arm)
   citrate => pmet_r_0303  (cytoplasm)
   Genes: A0A3F2Y5B3_DEKBR or A0A3F2XZP1_DEKBR

173. citrate to cis-aconitate(3-), cytoplasmic (No1)
   5.2411e-05 prot_A0A3F2Y5B3 + pmet_r_0303 => cis-aconitate + H2O  (cytoplasm)
   Genes: A0A3F2Y5B3_DEKBR

174. cis-aconitate(3-) to isocitrate (arm)
   cis-aconitate + H2O => pmet_r_2305  (cytoplasm)
   Genes: A0A3F2Y5B3_DEKBR or A0A3F2XZP1_DEKBR

175. cis-aconitate(3-) to isocitrate (No1)
   5.3419e-05 prot_A0A3F2Y5B3 + pmet_r_2305 => isocitrate  (cytoplasm)
   Genes: A0A3F2Y5B3_DEKBR

176. cis-aconitate(3-) to isocitrate (reversible) (arm)
   isocitrate => pmet_r_2305_REV  (cytoplasm)
   Genes: A0A3F2Y5B3_DEKBR or A0A3F2XZP1_DEKBR

177. cis-aconitate(3-) to isocitrate (reversible) (No1)
   0.00025253 prot_A0A3F2Y5B3 + pmet_r_2305_REV => cis-aconitate + H2O  (cytoplasm)
   Genes: A0A3F2Y5B3_DEKBR

178. citrate to cis-aconitate(3-), cytoplasmic (reversible) (arm)
   cis-aconitate + H2O => pmet_r_0303_REV  (cytoplasm)
   Genes: A0A3F2Y5B3_DEKBR or A0A3F2XZP1_DEKBR

179. citrate to cis-aconitate(3-), cytoplasmic (reversible) (No1)
   5.3419e-05 prot_A0A3F2Y5B3 + pmet_r_0303_REV => citrate  (cytoplasm)
   Genes: A0A3F2Y5B3_DEKBR

180. citrate to cis-aconitate(3-), cytoplasmic (reversible) (No2)
   5.3419e-05 prot_A0A3F2XZP1 + pmet_r_0303_REV => citrate  (cytoplasm)
   Genes: A0A3F2XZP1_DEKBR

181. cis-aconitate(3-) to isocitrate (reversible) (No2)
   0.00025253 prot_A0A3F2XZP1 + pmet_r_2305_REV => cis-aconitate + H2O  (cytoplasm)
   Genes: A0A3F2XZP1_DEKBR

182. cis-aconitate(3-) to isocitrate (No2)
   5.3419e-05 prot_A0A3F2XZP1 + pmet_r_2305 => isocitrate  (cytoplasm)
   Genes: A0A3F2XZP1_DEKBR

183. citrate to cis-aconitate(3-), cytoplasmic (No2)
   5.2411e-05 prot_A0A3F2XZP1 + pmet_r_0303 => cis-aconitate + H2O  (cytoplasm)
   Genes: A0A3F2XZP1_DEKBR

184. formaldehyde dehydrogenase (No1)
   formaldehyde + glutathione + NAD + 0.0010404 prot_A0A3F2XYX7 => H+ + NADH + S-formylglutathione  (cytoplasm)
   Genes: A0A3F2XYX7_DEKBR

185. S-formylglutathione hydralase (No1)
   H2O + S-formylglutathione + 9.7466e-06 prot_A0A3F2Y4G7 => formate + glutathione + H+  (cytoplasm)
   Genes: A0A3F2Y4G7_DEKBR

186. S-formylglutathione hydralase (reversible) (No1)
   formate + glutathione + H+ + 2.3946e-06 prot_A0A3F2Y4G7 => H2O + S-formylglutathione  (cytoplasm)
   Genes: A0A3F2Y4G7_DEKBR

187. glycine hydroxymethyltransferase (No1)
   L-serine [mitochondrion] + THF [mitochondrion] + 4.3403e-07 prot_A0A3F2Y108 [cytoplasm] => 5,10-methylenetetrahydrofolate [mitochondrion] + H2O [mitochondrion] + L-glycine [mitochondrion]
   Genes: A0A3F2Y108_DEKBR

188. glycine hydroxymethyltransferase (reversible) (No1)
   5,10-methylenetetrahydrofolate [mitochondrion] + H2O [mitochondrion] + L-glycine [mitochondrion] + 4.3403e-07 prot_A0A3F2Y108 [cytoplasm] => L-serine [mitochondrion] + THF [mitochondrion]
   Genes: A0A3F2Y108_DEKBR

189. itaconate-CoA ligase (ADP-forming) (No1)
   ATP [mitochondrion] + CoA [mitochondrion] + itaconate [mitochondrion] + 4.7241e-06 prot_A0A3F2Y5A0 [cytoplasm] + 4.7241e-06 prot_A0A3F2Y948 [cytoplasm] => ADP [mitochondrion] + itaconyl-CoA [mitochondrion] + phosphate [mitochondrion]
   Genes: A0A3F2Y948_DEKBR and A0A3F2Y5A0_DEKBR

190. itaconate-CoA ligase (ADP-forming) (reversible) (No1)
   ADP [mitochondrion] + itaconyl-CoA [mitochondrion] + phosphate [mitochondrion] + 1.2626e-05 prot_A0A3F2Y5A0 [cytoplasm] + 1.2626e-05 prot_A0A3F2Y948 [cytoplasm] => ATP [mitochondrion] + CoA [mitochondrion] + itaconate [mitochondrion]
   Genes: A0A3F2Y948_DEKBR and A0A3F2Y5A0_DEKBR